Methylamine degradation in Aureimonas phyllosphaerae

Class: One-carbon metabolism. Proteins placed by automatic annotation (unreviewed entries).

Other members. Genes: GGR05_002356 (A0A7W6BYV1)
